Organism: Pseudorhizobium banfieldiae. Proteins placed by automatic annotation (unreviewed entries).

Sub-pathway: N(2)-acetyl-L-ornithine from L-glutamate
Step 1 of 4: amino-acid N-acetyltransferase (EC 2.3.1.1); glutamate N-acetyltransferase (EC 2.3.1.35). Genes: argJ (NT26_3395, L0NLD5)
  L-glutamate + acetyl-CoA = N-acetyl-L-glutamate + CoA + H(+) [RHEA:24292]
  N(2)-acetyl-L-ornithine + L-glutamate = N-acetyl-L-glutamate + L-ornithine [RHEA:15349]
Step 2 of 4: acetylglutamate kinase (EC 2.7.2.8). Genes: argB (NT26_0051, L0NBT5)
  N-acetyl-L-glutamate + ATP = N-acetyl-L-glutamyl 5-phosphate + ADP [RHEA:14629]
Step 3 of 4: N-acetyl-gamma-glutamyl-phosphate reductase (EC 1.2.1.38). Genes: argC (NT26_1240, L0NDJ9)
  N-acetyl-L-glutamate 5-semialdehyde + phosphate + NADP(+) = N-acetyl-L-glutamyl 5-phosphate + NADPH + H(+) [RHEA:21588]
Step 4 of 4: acetylornithine transaminase (EC 2.6.1.11). Genes: argD (NT26_0082, L0NA23)
  N(2)-acetyl-L-ornithine + 2-oxoglutarate = N-acetyl-L-glutamate 5-semialdehyde + L-glutamate [RHEA:18049]

Sub-pathway: carbamoyl phosphate from bicarbonate
Step 1 of 1: carbamoyl-phosphate synthase (glutamine-hydrolyzing) (EC 6.3.5.5). Genes: carA (NT26_2281, L0NFZ2)
  hydrogencarbonate + L-glutamine + 2 ATP + H2O = carbamoyl phosphate + L-glutamate + 2 ADP + phosphate + 2 H(+) [RHEA:18633]
  L-glutamine + H2O = L-glutamate + NH4(+) [RHEA:15889]
Step 1 of 1: carbamoyl-phosphate synthase (glutamine-hydrolyzing) (EC 6.3.5.5); carbamoyl-phosphate synthase (ammonia) (EC 6.3.4.16). Genes: carB (NT26_2285, L0NGJ6)
  hydrogencarbonate + L-glutamine + 2 ATP + H2O = carbamoyl phosphate + L-glutamate + 2 ADP + phosphate + 2 H(+) [RHEA:18633]
  hydrogencarbonate + NH4(+) + 2 ATP = carbamoyl phosphate + 2 ADP + phosphate + 2 H(+) [RHEA:18029]

Sub-pathway: L-arginine from L-ornithine and carbamoyl phosphate
Step 2 of 3: argininosuccinate synthase (EC 6.3.4.5). Genes: argG (NT26_3520, L0NLR7)
  L-citrulline + L-aspartate + ATP = 2-(N(omega)-L-arginino)succinate + AMP + diphosphate + H(+) [RHEA:10932]
Step 3 of 3: argininosuccinate lyase (EC 4.3.2.1). Genes: argH (NT26_3417, L0NJU9)
  2-(N(omega)-L-arginino)succinate = fumarate + L-arginine [RHEA:24020]

Pathway: L-arginine biosynthesis (amino-acid biosynthesis) in Pseudorhizobium banfieldiae.
